Pathway: Lysine biosynthesis - Mesorhizobium amorphae
KEGG pathway mamo00300
Organism: Mesorhizobium amorphae (Prokaryotes > Bacteria > Alphaproteobacteria > Mesorhizobium)
The steps and any description are KEGG's general ones. This genome's genes are matched to them by orthology.
Class: Metabolism > Amino acid metabolism

## Lysine biosynthesis, succinyl-DAP pathway, aspartate => lysine (module M00016, complete in this genome)
1) L-Aspartate => 4-Phospho-L-aspartate. ATP + L-Aspartate <=> ADP + 4-Phospho-L-aspartate (R00480, EC 2.7.2.4). Catalysed by aspartate kinase: A6B35_00290, A6B35_31345.
2) 4-Phospho-L-aspartate => L-Aspartate 4-semialdehyde. L-Aspartate 4-semialdehyde + Orthophosphate + NADP+ <=> 4-Phospho-L-aspartate + NADPH + H+ (R02291, EC 1.2.1.11). Catalysed by aspartate-semialdehyde dehydrogenase: A6B35_03555.
3) L-Aspartate 4-semialdehyde => (2S,4S)-4-Hydroxy-2,3,4,5-tetrahydrodipicolinate. L-Aspartate 4-semialdehyde + Pyruvate <=> (2S,4S)-4-Hydroxy-2,3,4,5-tetrahydrodipicolinate + H2O (R10147, EC 4.3.3.7). Catalysed by 4-hydroxy-tetrahydrodipicolinate synthase: A6B35_01050, A6B35_10485, A6B35_12860, A6B35_25555, A6B35_24385, A6B35_15245, A6B35_31450, A6B35_32505, A6B35_32570.
4) (2S,4S)-4-Hydroxy-2,3,4,5-tetrahydrodipicolinate => 2,3,4,5-Tetrahydrodipicolinate. 2,3,4,5-Tetrahydrodipicolinate + NAD+ + H2O <=> (2S,4S)-4-Hydroxy-2,3,4,5-tetrahydrodipicolinate + NADH + H+ (R04198, EC 1.17.1.8). Catalysed by 4-hydroxy-tetrahydrodipicolinate reductase: A6B35_04015, A6B35_13790, A6B35_19585. Alternatively: 2,3,4,5-Tetrahydrodipicolinate + NADP+ + H2O <=> (2S,4S)-4-Hydroxy-2,3,4,5-tetrahydrodipicolinate + NADPH + H+ (R04199, EC 1.17.1.8). Catalysed by 4-hydroxy-tetrahydrodipicolinate reductase: A6B35_04015, A6B35_13790, A6B35_19585.
5) 2,3,4,5-Tetrahydrodipicolinate => N-Succinyl-2-L-amino-6-oxoheptanedioate. Succinyl-CoA + 2,3,4,5-Tetrahydrodipicolinate + H2O <=> CoA + N-Succinyl-2-L-amino-6-oxoheptanedioate (R04365, EC 2.3.1.117). Catalysed by 2,3,4,5-tetrahydropyridine-2,6-dicarboxylate N-succinyltransferase: A6B35_04605.
6) N-Succinyl-2-L-amino-6-oxoheptanedioate <=> N-Succinyl-LL-2,6-diaminoheptanedioate. N-Succinyl-LL-2,6-diaminoheptanedioate + 2-Oxoglutarate <=> N-Succinyl-2-L-amino-6-oxoheptanedioate + L-Glutamate (R04475, EC 2.6.1.17). Catalysed by acetylornithine/N-succinyldiaminopimelate aminotransferase: A6B35_07960.
7) N-Succinyl-LL-2,6-diaminoheptanedioate => LL-2,6-Diaminoheptanedioate. N-Succinyl-LL-2,6-diaminoheptanedioate + H2O <=> Succinate + LL-2,6-Diaminoheptanedioate (R02734, EC 3.5.1.18). Catalysed by succinyl-diaminopimelate desuccinylase: A6B35_04580, A6B35_21590.
8) LL-2,6-Diaminoheptanedioate <=> meso-2,6-Diaminoheptanedioate (R02735, EC 5.1.1.7). Catalysed by diaminopimelate epimerase: A6B35_03335.
9) meso-2,6-Diaminoheptanedioate => L-Lysine. meso-2,6-Diaminoheptanedioate <=> L-Lysine + CO2 (R00451, EC 4.1.1.20). Catalysed by diaminopimelate decarboxylase: A6B35_00560.

## Further reactions
- 2-Oxoadipate <=> L-2-Aminoadipate. L-2-Aminoadipate + 2-Oxoglutarate <=> 2-Oxoadipate + L-Glutamate (R01939, EC 2.6.1.39). Catalysed by 2-aminoadipate transaminase: A6B35_30650.
- meso-2,6-Diaminoheptanedioate => UDP-N-acetylmuramoyl-L-alanyl-gamma-D-glutamyl-meso-2,6-diaminopimelate. ATP + UDP-N-acetylmuramoyl-L-alanyl-D-glutamate + meso-2,6-Diaminoheptanedioate <=> ADP + Orthophosphate + UDP-N-acetylmuramoyl-L-alanyl-gamma-D-glutamyl-meso-2,6-diaminopimelate (R02788, EC 6.3.2.13). Catalysed by UDP-N-acetylmuramoyl-L-alanyl-D-glutamate--2,6-diaminopimelate ligase: A6B35_23005.
- UDP-N-acetylmuramoyl-L-alanyl-gamma-D-glutamyl-meso-2,6-diaminopimelate => UDP-N-acetylmuramoyl-L-alanyl-D-glutamyl-6-carboxy-L-lysyl-D-alanyl-D-alanine. ATP + UDP-N-acetylmuramoyl-L-alanyl-gamma-D-glutamyl-meso-2,6-diaminopimelate + D-Alanyl-D-alanine <=> ADP + Orthophosphate + UDP-N-acetylmuramoyl-L-alanyl-D-glutamyl-6-carboxy-L-lysyl-D-alanyl-D-alanine (R04617, EC 6.3.2.10). Catalysed by UDP-N-acetylmuramoyl-tripeptide--D-alanyl-D-alanine ligase: A6B35_23000.
- L-Homoserine <=> L-Aspartate 4-semialdehyde. L-Homoserine + NAD+ <=> L-Aspartate 4-semialdehyde + NADH + H+ (R01773, EC 1.1.1.3). Catalysed by homoserine dehydrogenase: A6B35_20905, A6B35_32580.
- L-Homoserine <=> L-Aspartate 4-semialdehyde. L-Homoserine + NADP+ <=> L-Aspartate 4-semialdehyde + NADPH + H+ (R01775, EC 1.1.1.3). Catalysed by homoserine dehydrogenase: A6B35_20905, A6B35_32580.

## Modules complete in this genome
- Lysine biosynthesis, succinyl-DAP pathway, aspartate => lysine (M00016)
